One subsystem of 138300.6 (emmamglass/ProbioticsAndWomensHealth), a genome-scale metabolic model of Kytococcus schroeteri: 8 reactions and 8 genes.
The model file names no subsystems; reactions are grouped by the subsystem or pathway that their identifiers have in BiGG, VMH, KEGG or MetaCyc, so a group may be only a fragment of its pathway.
The model names genes by KEGG entries, such as mmar:MODMU_2453. These are probably homologs, not this organism's own genes.

1. limonene,NADPH:oxygen oxidoreductase, EC 1.14.13.107
   (+)-Limonene + NADPH + O2 + H+ → Limonene oxide + H2O + NADP  (cytosol)
   Genes: mmar:MODMU_2453

2. (S)-limonene,NADH:oxygen oxidoreductase, EC 1.14.13.107
   NADH + Limonene + O2 + H+ → (4S)-Limonene-1,2-epoxide + NAD + H2O  (cytosol)
   Genes: mmar:MODMU_2453

3. Limonene 1,2-Monooxygenase, EC 1.14.13.107
   NADH + O2 + H+ + (+)-Limonene → H2O + NAD + Limonene oxide  (cytosol)
   Genes: mmar:MODMU_2453

4. (S)-limonene,NADPH:oxygen oxidoreductase, EC 1.14.13.107
   NADPH + O2 + H+ + Limonene → H2O + NADP + (4S)-Limonene-1,2-epoxide  (cytosol)
   Genes: mmar:MODMU_2453

5. Aldehyde:NAD+ oxidoreductase, EC 1.2.1.3
   Perillaldehyde + H2O + NAD ⇌ Perillic acid + NADH + 2 H+  (cytosol)
   Genes: orz:FNH13_16185 or kse:Ksed_14840 or kse:Ksed_04370

6. cis-2-Methyl-5-isopropylhexa-2,5-dienoyl-CoA hydro-lyase, EC 4.2.1.17
   cis-2-Methyl-5-isopropylhexa-2,5-dienoyl-CoA + H2O ⇌ 3-Hydroxy-2,6-dimethyl-5-methylene-heptanoyl-CoA  (cytosol)
   Genes: ars:ADJ73_08855 or kse:Ksed_01520

7. trans-2-Methyl-5-isopropylhexa-2,5-dienoyl-CoA hydro-lyase, EC 4.2.1.17
   trans-2-Methyl-5-isopropylhexa-2,5-dienoyl-CoA + H2O ⇌ 3-Hydroxy-2,6-dimethyl-5-methylene-heptanoyl-CoA  (cytosol)
   Genes: ars:ADJ73_08855 or kse:Ksed_01520

8. 4-isopropenyl-7-methyloxepan-2-one lactonohydrolase, EC 3.1.1.83
   (4S,7R)-4-Isopropenyl-7-methyl-2-oxo-oxepanone + H2O → (3S)-6-Hydroxy-3-isopropenyl-heptanoate + H+  (cytosol)
   Genes: kphy:AOZ06_24390 or paut:Pdca_38290

Genes: mmar:MODMU_2453, orz:FNH13_16185, kse:Ksed_14840, kse:Ksed_04370, ars:ADJ73_08855, kse:Ksed_01520, kphy:AOZ06_24390, paut:Pdca_38290

Subsystem: Limonene and pinene degradation